Ubiquinone and other terpenoid-quinone biosynthesis - Clarias gariepinus (North African catfish)
KEGG pathway cgar00130
Organism: Clarias gariepinus (North African catfish) (Eukaryotes > Animals > Fishes > Siluriformes)
Derived from the reference map by orthology, which does not show that the pathway is active here.
Class: Metabolism > Metabolism of cofactors and vitamins

Ubiquinone biosynthesis, eukaryotes, 4-hydroxybenzoate + polyprenyl-PP => ubiquinone (module M00128, complete in this genome)
1) 4-Hydroxybenzoate + all-trans-Polyprenyl diphosphate => 4-Hydroxy-3-polyprenylbenzoate. all-trans-Polyprenyl diphosphate + 4-Hydroxybenzoate <=> 4-Hydroxy-3-polyprenylbenzoate + Diphosphate (R05000, EC 2.5.1.39). Catalysed by 4-hydroxybenzoate polyprenyltransferase: coq2 (128509356).
2) 4-Hydroxy-3-polyprenylbenzoate => 3,4-Dihydroxy-5-polyprenylbenzoate. 4-Hydroxy-3-polyprenylbenzoate + 2 Reduced [2Fe-2S] ferredoxin + Oxygen + 2 H+ <=> 3,4-Dihydroxy-5-polyprenylbenzoate + 2 Oxidized [2Fe-2S] ferredoxin + H2O (R08770, EC 1.14.15.45). Catalysed by 4-hydroxy-3-polyprenylbenzoate 5-hydroxylase / 2-methoxy-6-polyprenylphenol 4-hydroxylase: coq6 (128535905).
3) 3,4-Dihydroxy-5-polyprenylbenzoate => 3-Methoxy-4-hydroxy-5-polyprenylbenzoate. 3,4-Dihydroxy-5-polyprenylbenzoate + S-Adenosyl-L-methionine <=> 3-Methoxy-4-hydroxy-5-polyprenylbenzoate + S-Adenosyl-L-homocysteine (R08771, EC 2.1.1.114). Catalysed by polyprenyldihydroxybenzoate methyltransferase / 3-demethylubiquinol 3-O-methyltransferase: coq3 (128513131).
4) 3-Methoxy-4-hydroxy-5-polyprenylbenzoate => 2-Polyprenyl-6-methoxyphenol. 3-Methoxy-4-hydroxy-5-polyprenylbenzoate <=> 2-Polyprenyl-6-methoxyphenol + CO2 (R08772, EC 4.1.1.130). Catalysed by 4-hydroxy-3-methoxy-5-polyprenylbenzoate decarboxylase: coq4 (128512323).
5) 2-Polyprenyl-6-methoxyphenol => 2-Methoxy-6-all-trans-polyprenyl-1,4-benzoquinol. 2-Polyprenyl-6-methoxyphenol + 2 Reduced [2Fe-2S] ferredoxin + Oxygen + 2 H+ <=> 2-Methoxy-6-all-trans-polyprenyl-1,4-benzoquinol + 2 Oxidized [2Fe-2S] ferredoxin + H2O (R13426, EC 1.14.15.46). Catalysed by 4-hydroxy-3-polyprenylbenzoate 5-hydroxylase / 2-methoxy-6-polyprenylphenol 4-hydroxylase: coq6.
6) 2-Methoxy-6-all-trans-polyprenyl-1,4-benzoquinol => 5-Methoxy-2-methyl-3-(all-trans-polyprenyl)benzene-1,4-diol. S-Adenosyl-L-methionine + 2-Methoxy-6-all-trans-polyprenyl-1,4-benzoquinol <=> S-Adenosyl-L-homocysteine + 5-Methoxy-2-methyl-3-(all-trans-polyprenyl)benzene-1,4-diol (R09737, EC 2.1.1.201). Catalysed by 2-methoxy-6-polyprenyl-1,4-benzoquinol methylase: coq5 (128509463).
7) 5-Methoxy-2-methyl-3-(all-trans-polyprenyl)benzene-1,4-diol <=> 2-Polyprenyl-3-methyl-6-methoxy-1,4-benzoquinone. Reaction R13456. No gene is listed for this step.
8) 2-Polyprenyl-3-methyl-6-methoxy-1,4-benzoquinone => 2-Polyprenyl-3-methyl-5-hydroxy-6-methoxy-1,4-benzoquinone. 2-Polyprenyl-3-methyl-6-methoxy-1,4-benzoquinone + NADH + Oxygen <=> 2-Polyprenyl-3-methyl-5-hydroxy-6-methoxy-1,4-benzoquinone + NAD+ + H2O (R13408, EC 1.14.13.253). Catalysed by 3-demethoxyubiquinone 3-hydroxylase (NADH): coq7 (128526040).
9) 2-Polyprenyl-3-methyl-5-hydroxy-6-methoxy-1,4-benzoquinone <=> Ubiquinone. 2-Polyprenyl-3-methyl-5-hydroxy-6-methoxy-1,4-benzoquinone + S-Adenosyl-L-methionine <=> Ubiquinone + S-Adenosyl-L-homocysteine (R08781, EC 2.1.1.64). Catalysed by polyprenyldihydroxybenzoate methyltransferase / 3-demethylubiquinol 3-O-methyltransferase: coq3.

Further reactions
* Phylloquinol => Vitamin K1 epoxide. Gla protein + Vitamin K1 epoxide + H2O <=> Gla protein precursor + Phylloquinol + CO2 + Oxygen (R05144, EC 4.1.1.90). Catalysed by vitamin K-dependent gamma-carboxylase: ggcx (128545635).
* Vitamin K1 epoxide => Phylloquinone. Phylloquinone + Oxidized dithiothreitol + H2O <=> Vitamin K1 epoxide + Dithiothreitol (R03511, EC 1.17.4.4). Catalysed by vitamin-K-epoxide reductase (warfarin-sensitive): vkorc1l1 (128512491), vkorc1 (128541166).
* Phylloquinone => Phylloquinol. Phylloquinone + NADH + H+ <=> Phylloquinol + NAD+ (R03816, EC 1.6.5.2). Catalysed by NAD(P)H dehydrogenase (quinone): 128542661, nqo1 (128542725).
* Menaquinol => 2,3-Epoxymenaquinone. 2,3-Epoxymenaquinone + Gla protein + H2O <=> Menaquinol + Gla protein precursor + CO2 + Oxygen (R09991, EC 4.1.1.90). Catalysed by vitamin K-dependent gamma-carboxylase: ggcx.
* 2,3-Epoxymenaquinone => Menaquinone. 2,3-Epoxymenaquinone + Dithiothreitol <=> Menaquinone + Oxidized dithiothreitol + H2O (R09992, EC 1.17.4.4). Catalysed by vitamin-K-epoxide reductase (warfarin-sensitive): vkorc1l1, vkorc1.
* Menaquinone => Menaquinol. Menaquinone + H+ + NADH <=> Menaquinol + NAD+ (R02964, EC 1.6.5.2). Catalysed by NAD(P)H dehydrogenase (quinone): 128542661, nqo1.
* L-Tyrosine => 3-(4-Hydroxyphenyl)pyruvate. L-Tyrosine + 2-Oxoglutarate <=> 3-(4-Hydroxyphenyl)pyruvate + L-Glutamate (R00734, EC 2.6.1.5). Catalysed by tyrosine aminotransferase: tat (128527546).
* 2-Hexaprenyl-3-methyl-5-hydroxy-6-methoxy-1,4-benzoquinone => Ubiquinone. 2-Hexaprenyl-3-methyl-5-hydroxy-6-methoxy-1,4-benzoquinone + S-Adenosyl-L-methionine <=> Ubiquinone-6 + S-Adenosyl-L-homocysteine (R02175, EC 2.1.1.64). Catalysed by polyprenyldihydroxybenzoate methyltransferase / 3-demethylubiquinol 3-O-methyltransferase: coq3.
* S-Adenosyl-L-methionine + 3-Demethylubiquinone-9 <=> S-Adenosyl-L-homocysteine + Ubiquinone-9 (R07235, EC 2.1.1.64). Catalysed by polyprenyldihydroxybenzoate methyltransferase / 3-demethylubiquinol 3-O-methyltransferase: coq3.
* 2-Polyprenyl-6-methoxyphenol + Oxygen <=> 2-Polyprenyl-6-methoxy-1,4-benzoquinone + H2O (R08773, EC 1.14.13.-). Catalysed by 4-hydroxy-3-polyprenylbenzoate 5-hydroxylase / 2-methoxy-6-polyprenylphenol 4-hydroxylase: coq6.
* 2-Polyprenyl-6-methoxy-1,4-benzoquinone + S-Adenosyl-L-methionine <=> 2-Polyprenyl-3-methyl-6-methoxy-1,4-benzoquinone + S-Adenosyl-L-homocysteine (R08774). Catalysed by 2-methoxy-6-polyprenyl-1,4-benzoquinol methylase: coq5.

Modules complete in this genome
* Ubiquinone biosynthesis, eukaryotes, 4-hydroxybenzoate + polyprenyl-PP => ubiquinone (M00128)
